One subsystem of AGORA2 Enterococcus faecalis ERR2221236, a genome-scale metabolic model of Enterococcus faecalis ERR2221236, version 2.01: 3 reactions and 3 genes.

reaction | equation | compartment | EC | gene rule | PMID
4-Hydroxy-L-threonine synthase | Water + O-Phospho-4-hydroxy-L-threonine => 4-Hydroxy-L-threonine + hydrogenphosphate | cytosol | 4.2.3.1 | ERR2221236.contigs.RAST.CDS.1547 | -
Erythrose 4-phosphate dehydrogenase | D-Erythrose 4-phosphate + Water + Nicotinamide adenine dinucleotide <=> 4-Phospho-D-erythronate + 2 proton + Nicotinamide adenine dinucleotide - reduced | cytosol | 1.2.1.72 | ERR2221236.contigs.RAST.CDS.2418 or ERR2221236.contigs.RAST.CDS.1300 | -
Pyridoxal Kinase | ATP + Pyridoxal => ADP + proton + Pyridoxal 5-phosphate | cytosol | 2.7.1.35 | - | -

Genes: ERR2221236.contigs.RAST.CDS.1547, ERR2221236.contigs.RAST.CDS.2418, ERR2221236.contigs.RAST.CDS.1300

Subsystem: Vitamin B6 metabolism